Lipid A biosynthesis in SAR92 clade bacterium H455

Genome GCA_024802545.1 (Gammaproteobacteria); 9 of 9 orthologous groups present.

- LpxA, Acyl-[acyl carrier protein]--UDP-N-acetylglucosamine O-acyltransferase (COG1043; EC 2.3.1.129): NYF23_08435 (UVW34057.1, 255 aa)
- LpxC, UDP-3-O-acyl-N-acetylglucosamine deacetylase (COG0774; EC 3.5.1.108): NYF23_04735 (UVW35917.1, 301 aa)
- LpxD, UDP-3-O-[3-hydroxymyristoyl] glucosamine N-acyltransferase (COG1044; EC 2.3.1.191): NYF23_08445 (UVW34058.1, 346 aa)
- LpxB, Lipid A disaccharide synthetase (COG0763; EC 2.4.1.182): NYF23_08430 (UVW34056.1, 378 aa)
- LpxK, Tetraacyldisaccharide-1-P 4'-kinase (Lipid A 4'-kinase) (COG1663; EC 2.7.1.130): NYF23_08335 (UVW34041.1, 350 aa)
- KdsA, 3-deoxy-D-manno-octulosonic acid (KDO) 8-phosphate synthase (COG2877; EC 2.5.1.55): NYF23_03505 (UVW35686.1, 283 aa)
- KdsB, CMP-2-keto-3-deoxyoctulosonic acid synthetase (COG1212; EC 2.7.7.38): NYF23_08330 (UVW34040.1, 255 aa)
- KdtA, 3-deoxy-D-manno-octulosonic-acid transferase (COG1519; EC 2.4.99.12;EC 2.4.99.13): NYF23_01570 (UVW35310.1, 424 aa)
- LpxP, Palmitoleoyl-ACP: Kdo2-lipid-IV acyltransferase (COG1560; EC 2.3.1.242): NYF23_00885 (UVW35177.1, 293 aa), NYF23_07670 (UVW33918.1, 319 aa)
